D-alanine biosynthesis in Tropicimonas sediminicola

Class: Amino-acid biosynthesis. Proteins placed by automatic annotation (unreviewed entries).

Sub-pathway: D-alanine from L-alanine
Step 1 of 1: alanine racemase (EC 5.1.1.1). Genes: SAMN05421757_101713 (A0A239DA59)
  L-alanine = D-alanine [RHEA:20249]
